Glycosylphosphatidylinositol-anchor biosynthesis in Cryobacterium tepidiphilum

Class: Glycolipid biosynthesis. Proteins placed by automatic annotation (unreviewed entries).

Other members. Genes: EEJ31_06325 (A0A3M8LEC7)
